Organism: Sulfidibacter corallicola M133, genome GCF_017498545.1 (Acidobacteriota); 11 of 11 orthologous groups of one pathway present.

- MurA, UDP-N-acetylglucosamine enolpyruvyl transferase (COG0766; EC 2.5.1.7): J3U87_RS12045 (WP_237383286.1, 428 aa)
  phosphoenolpyruvate + UDP-N-acetyl-alpha-D-glucosamine = UDP-N-acetyl-3-O-(1-carboxyvinyl)-alpha-D-glucosamine + phosphate
- MurB, UDP-N-acetylmuramate dehydrogenase (COG0812; 1.3.1.98): J3U87_RS18970 (WP_237377352.1, 348 aa)
  UDP-N-acetyl-alpha-D-muramate + NADP(+) = UDP-N-acetyl-3-O-(1-carboxyvinyl)-alpha-D-glucosamine + NADPH + H(+)
- MurC, UDP-N-acetylmuramate-alanine ligase (COG0773; EC 6.3.2.8): J3U87_RS20825 (WP_237377703.1, 467 aa)
  UDP-N-acetyl-alpha-D-muramate + L-alanine + ATP = UDP-N-acetyl-alpha-D-muramoyl-L-alanine + ADP + phosphate + H(+)
- MurD, UDP-N-acetylmuramoylalanine-D-glutamate ligase (COG0771; EC 6.3.2.9): J3U87_RS20840 (WP_237377706.1, 432 aa)
  UDP-N-acetyl-alpha-D-muramoyl-L-alanine + D-glutamate + ATP = UDP-N-acetyl-alpha-D-muramoyl-L-alanyl-D-glutamate + ADP + phosphate + H(+)
- MurE, UDP-N-acetylmuramyl tripeptide synthase (COG0769; EC 6.3.2.13): J3U87_RS20855 (WP_237377709.1, 524 aa)
  UDP-N-acetyl-alpha-D-muramoyl-L-alanyl-D-glutamate + meso-2,6-diaminopimelate + ATP = UDP-N-acetyl-alpha-D-muramoyl-L-alanyl-gamma-D-glutamyl-meso-2,6-diaminopimelate + ADP + phosphate + H(+)
- MurF, UDP-N-acetylmuramyl pentapeptide synthase (COG0770; EC 6.3.2.10): J3U87_RS12405 (WP_237383356.1, 835 aa), J3U87_RS20850 (WP_237377708.1, 490 aa)
  UDP-N-acetyl-alpha-D-muramoyl-L-alanyl-gamma-D-glutamyl-L-lysine + D-alanyl-D-alanine + ATP = UDP-N-acetyl-alpha-D-muramoyl-L-alanyl-gamma-D-glutamyl-L-lysyl-D-alanyl-D-alanine + ADP + phosphate + H(+)
- Rfe, UDP-N-acetylmuramyl pentapeptide phosphotransferase/UDP-N-acetylglucosamine-1-phosphate transferase (COG0472; EC 2.7.8.13): J3U87_RS15470 (WP_237383955.1, 346 aa), J3U87_RS16525 (WP_237384160.1, 546 aa), J3U87_RS20845 (WP_237377707.1, 361 aa)
  UDP-N-acetyl-alpha-D-muramoyl-L-alanyl-gamma-D-glutamyl-L-lysyl-D-alanyl-D-alanine + di-trans,octa-cis-undecaprenyl phosphate = Mur2Ac(oyl-L-Ala-gamma-D-Glu-L-Lys-D-Ala-D-Ala)-di-trans,octa-cis-undecaprenyl diphosphate + UMP
- MurG, UDP-N-acetylglucosamine:LPS N-acetylglucosamine transferase (COG0707; EC 2.4.1.227): J3U87_RS20830 (WP_237377704.1, 369 aa)
  Mur2Ac(oyl-L-Ala-gamma-D-Glu-L-Lys-D-Ala-D-Ala)-di-trans,octa-cis-undecaprenyl diphosphate + UDP-N-acetyl-alpha-D-glucosamine = beta-D-GlcNAc-(1->4)-Mur2Ac(oyl-L-Ala-gamma-D-Glu-L-Lys-D-Ala-D-Ala)-di-trans,octa-cis-undecaprenyl diphosphate + UDP + H(+)
- MurI, Glutamate racemase (COG0796; EC 5.1.1.3): J3U87_RS12590 (WP_272932483.1, 270 aa)
  L-glutamate = D-glutamate
- DdlA, D-alanine-D-alanine ligase (COG1181; EC 6.3.2.4): J3U87_RS12400 (WP_237383355.1, 834 aa), J3U87_RS29250 (WP_237379333.1, 585 aa)
  2 D-alanine + ATP = D-alanyl-D-alanine + ADP + phosphate + H(+)
- Alr, Alanine racemase (COG0787; EC 5.1.1.1): J3U87_RS12405 (WP_237383356.1, 835 aa)
  L-alanine = D-alanine

Pathway or system: Mureine biosynthesis.
